Tetrahydrofolate interconversion in Marivirga sericea

Class: One-carbon metabolism. Proteins placed by automatic annotation (unreviewed entries).

Member: glycine hydroxymethyltransferase (EC 2.1.2.1). Genes: glyA (SAMN05661096_01814, A0A1X7JMX2)
  (6R)-5,10-methylene-5,6,7,8-tetrahydrofolate + glycine + H2O = (6S)-5,6,7,8-tetrahydrofolate + L-serine [RHEA:15481]
Member: methylenetetrahydrofolate reductase (NADH) (EC 1.5.1.54); methylenetetrahydrofolate reductase [NAD(P)H] (EC 1.5.1.20). Genes: SAMN05661096_00055 (A0A1X7I1F9)
  (6S)-5-methyl-5,6,7,8-tetrahydrofolate + NAD(+) = (6R)-5,10-methylene-5,6,7,8-tetrahydrofolate + NADH + H(+) [RHEA:19821]
Member: formate--tetrahydrofolate ligase (EC 6.3.4.3). Genes: fhs (SAMN05661096_03855, A0A1X7LFU2)
  (6S)-5,6,7,8-tetrahydrofolate + formate + ATP = (6R)-10-formyltetrahydrofolate + ADP + phosphate [RHEA:20221]
Member: methenyltetrahydrofolate cyclohydrolase (EC 3.5.4.9); methylenetetrahydrofolate dehydrogenase (NADP(+)) (EC 1.5.1.5). Genes: folD (SAMN05661096_01556, A0A1X7JC61)
  (6R)-5,10-methenyltetrahydrofolate + H2O = (6R)-10-formyltetrahydrofolate + H(+) [RHEA:23700]
  (6R)-5,10-methylene-5,6,7,8-tetrahydrofolate + NADP(+) = (6R)-5,10-methenyltetrahydrofolate + NADPH [RHEA:22812]
